UMP biosynthesis via de novo pathway in Ferrovibrio terrae

Class: Pyrimidine metabolism. Proteins placed by automatic annotation (unreviewed entries).

Sub-pathway: (S)-dihydroorotate from bicarbonate
Step 1 of 3: carbamoyl-phosphate synthase (glutamine-hydrolyzing) (EC 6.3.5.5); glutaminase (EC 3.5.1.2). Genes: carA (FNB15_20335, A0A516H6S1)
  hydrogencarbonate + L-glutamine + 2 ATP + H2O = carbamoyl phosphate + L-glutamate + 2 ADP + phosphate + 2 H(+) [RHEA:18633]
  L-glutamine + H2O = L-glutamate + NH4(+) [RHEA:15889]
Step 1 of 3: carbamoyl-phosphate synthase (glutamine-hydrolyzing) (EC 6.3.5.5); carbamoyl-phosphate synthase (ammonia) (EC 6.3.4.16). Genes: carB (FNB15_20330, A0A516H6V3)
  hydrogencarbonate + L-glutamine + 2 ATP + H2O = carbamoyl phosphate + L-glutamate + 2 ADP + phosphate + 2 H(+) [RHEA:18633]
  hydrogencarbonate + NH4(+) + 2 ATP = carbamoyl phosphate + 2 ADP + phosphate + 2 H(+) [RHEA:18029]
Step 2 of 3: aspartate carbamoyltransferase (EC 2.1.3.2). Genes: pyrB (FNB15_16805, A0A516H4Y1)
  carbamoyl phosphate + L-aspartate = N-carbamoyl-L-aspartate + phosphate + H(+) [RHEA:20013]
Step 3 of 3: dihydroorotase (EC 3.5.2.3). Genes: pyrC (FNB15_05410, A0A516GYZ7), pyrC (FNB15_16810, A0A516H591)
  (S)-dihydroorotate + H2O = N-carbamoyl-L-aspartate + H(+) [RHEA:24296]

Sub-pathway: orotate from (S)-dihydroorotate (quinone route)
Step 1 of 1: dihydroorotate dehydrogenase (quinone) (EC 1.3.5.2). Genes: pyrD (FNB15_05535, A0A516GZ20)
  (S)-dihydroorotate + a quinone = orotate + a quinol [RHEA:30187]

Sub-pathway: UMP from orotate
Step 1 of 2: orotate phosphoribosyltransferase (EC 2.4.2.10). Genes: pyrE (FNB15_17030, A0A516H554)
  orotidine 5'-phosphate + diphosphate = orotate + 5-phospho-alpha-D-ribose 1-diphosphate [RHEA:10380]
Step 2 of 2: orotidine-5'-phosphate decarboxylase (EC 4.1.1.23). Genes: pyrF (FNB15_11460, A0A516H273)
  orotidine 5'-phosphate + H(+) = UMP + CO2 [RHEA:11596]
